# C.cajan_24780 targets

Organism: Cajanus cajan
Source: PlantRegMap
Method: promoter scan with the factor's binding motif, no further support

Genes with the motif in their promoter (1732):
C.cajan_48435 C.cajan_35912 C.cajan_21452 C.cajan_32913 C.cajan_43125 C.cajan_00359 C.cajan_01303 C.cajan_32849 C.cajan_18036 C.cajan_13873 C.cajan_16403 C.cajan_05349 C.cajan_15600 C.cajan_13085 C.cajan_18782 C.cajan_43148 C.cajan_27253 C.cajan_15575 C.cajan_25131 C.cajan_13523 C.cajan_13585 C.cajan_37872 C.cajan_01746 C.cajan_23994 C.cajan_14600
C.cajan_32156 C.cajan_27473 C.cajan_10724 C.cajan_12606 C.cajan_36952 C.cajan_09592 C.cajan_42754 C.cajan_30390 C.cajan_27582 C.cajan_26567 C.cajan_30685 C.cajan_32799 C.cajan_04322 C.cajan_23947 C.cajan_22859 C.cajan_24071 C.cajan_04857 C.cajan_35267 C.cajan_20309 C.cajan_03451 C.cajan_33237 C.cajan_35761 C.cajan_31775 C.cajan_15542 C.cajan_40783
C.cajan_32011 C.cajan_04710 C.cajan_38603 C.cajan_02121 C.cajan_34019 C.cajan_35046 C.cajan_30681 C.cajan_09216 C.cajan_30241 C.cajan_09928 C.cajan_24032 C.cajan_41238 C.cajan_13982 C.cajan_12672 C.cajan_23499 C.cajan_32855 C.cajan_24359 C.cajan_16044 C.cajan_10486 C.cajan_40893 C.cajan_02452 C.cajan_02964 C.cajan_04010 C.cajan_01748 C.cajan_15079
C.cajan_11717 C.cajan_15562 C.cajan_09242 C.cajan_10208 C.cajan_08973 C.cajan_01025 C.cajan_06251 C.cajan_36949 C.cajan_23696 C.cajan_29673 C.cajan_32188 C.cajan_07832 C.cajan_00954 C.cajan_14030 C.cajan_03608 C.cajan_44411 C.cajan_19172 C.cajan_09507 C.cajan_03156 C.cajan_36650 C.cajan_03422 C.cajan_35548 C.cajan_01459 C.cajan_11545 C.cajan_15579
C.cajan_27922 C.cajan_17708 C.cajan_37262 C.cajan_27927 C.cajan_07437 C.cajan_31139 C.cajan_12137 C.cajan_29633 C.cajan_34221 C.cajan_38957 C.cajan_11940 C.cajan_38619 C.cajan_17240 C.cajan_23509 C.cajan_28449 C.cajan_41756 C.cajan_09735 C.cajan_22970 C.cajan_05447 C.cajan_00375 C.cajan_11617 C.cajan_13118 C.cajan_48226 C.cajan_36573 C.cajan_08082
C.cajan_13935 C.cajan_47857 C.cajan_04471 C.cajan_41604 C.cajan_07113 C.cajan_16973 C.cajan_37903 C.cajan_26857 C.cajan_31638 C.cajan_38221 C.cajan_01987 C.cajan_25319 C.cajan_34340 C.cajan_28908 C.cajan_25509 C.cajan_27142 C.cajan_22497 C.cajan_27532 C.cajan_17664 C.cajan_36792 C.cajan_12775 C.cajan_34926 C.cajan_10901 C.cajan_20076 C.cajan_13413
C.cajan_06199 C.cajan_08643 C.cajan_34007 C.cajan_32873 C.cajan_41797 C.cajan_15312 C.cajan_20421 C.cajan_30137 C.cajan_33092 C.cajan_38235 C.cajan_37337 C.cajan_27339 C.cajan_20959 C.cajan_03748 C.cajan_38994 C.cajan_00317 C.cajan_11852 C.cajan_27765 C.cajan_32906 C.cajan_20190 C.cajan_17327 C.cajan_42719 C.cajan_23848 C.cajan_20725 C.cajan_12356
C.cajan_32567 C.cajan_04921 C.cajan_05642 C.cajan_30127 C.cajan_14615 C.cajan_18781 C.cajan_02567 C.cajan_25352 C.cajan_06966 C.cajan_24067 C.cajan_26847 C.cajan_48629 C.cajan_00042 C.cajan_11159 C.cajan_03674 C.cajan_09765 C.cajan_02012 C.cajan_32280 C.cajan_40694 C.cajan_07871 C.cajan_16802 C.cajan_15260 C.cajan_32132 C.cajan_05103 C.cajan_01844
C.cajan_27694 C.cajan_22564 C.cajan_21036 C.cajan_27255 C.cajan_07850 C.cajan_13160 C.cajan_38775 C.cajan_12088 C.cajan_43075 C.cajan_31394 C.cajan_29882 C.cajan_34952 C.cajan_44357 C.cajan_32260 C.cajan_03992 C.cajan_32653 C.cajan_09488 C.cajan_17698 C.cajan_47034 C.cajan_16763 C.cajan_24941 C.cajan_38421 C.cajan_11882 C.cajan_27295 C.cajan_46932
C.cajan_46822 C.cajan_06801 C.cajan_41402 C.cajan_25842 C.cajan_43579 C.cajan_08065 C.cajan_24787 C.cajan_29094 C.cajan_19729 C.cajan_16174 C.cajan_14469 C.cajan_09524 C.cajan_28943 C.cajan_19541 C.cajan_36966 C.cajan_02341 C.cajan_14196 C.cajan_13055 C.cajan_47360 C.cajan_27975 C.cajan_06109 C.cajan_09195 C.cajan_05265 C.cajan_03629 C.cajan_20650
C.cajan_19275 C.cajan_40070 C.cajan_17953 C.cajan_03070 C.cajan_00173 C.cajan_10008 C.cajan_42665 C.cajan_31809 C.cajan_47265 C.cajan_27288 C.cajan_09614 C.cajan_08714 C.cajan_23919 C.cajan_23004 C.cajan_42262 C.cajan_10434 C.cajan_11843 C.cajan_25651 C.cajan_07716 C.cajan_24395 C.cajan_24514 C.cajan_17777 C.cajan_36977 C.cajan_38551 C.cajan_34977
C.cajan_27197 C.cajan_10365 C.cajan_22189 C.cajan_19789 C.cajan_01031 C.cajan_33195 C.cajan_15574 C.cajan_30529 C.cajan_39647 C.cajan_14065 C.cajan_12271 C.cajan_18909 C.cajan_12980 C.cajan_26957 C.cajan_22128 C.cajan_00795 C.cajan_31333 C.cajan_46593 C.cajan_19755 C.cajan_30120 C.cajan_01354 C.cajan_06958 C.cajan_15595 C.cajan_33601 C.cajan_12243
C.cajan_16963 C.cajan_24016 C.cajan_08217 C.cajan_20443 C.cajan_06567 C.cajan_04999 C.cajan_44037 C.cajan_15838 C.cajan_12352 C.cajan_04240 C.cajan_07154 C.cajan_07733 C.cajan_39111 C.cajan_18705 C.cajan_06781 C.cajan_08043 C.cajan_16305 C.cajan_00329 C.cajan_31995 C.cajan_34408 C.cajan_26294 C.cajan_21453 C.cajan_46848 C.cajan_29238 C.cajan_34018
C.cajan_28100 C.cajan_10843 C.cajan_29242 C.cajan_10594 C.cajan_16920 C.cajan_14613 C.cajan_14655 C.cajan_19563 C.cajan_39495 C.cajan_07004 C.cajan_41980 C.cajan_04704 C.cajan_08936 C.cajan_23210 C.cajan_42207 C.cajan_10225 C.cajan_35066 C.cajan_06701 C.cajan_07446 C.cajan_11011 C.cajan_35495 C.cajan_14465 C.cajan_31140 C.cajan_19206 C.cajan_23093
C.cajan_39739 C.cajan_11784 C.cajan_17211 C.cajan_11928 C.cajan_08152 C.cajan_02659 C.cajan_09648 C.cajan_31564 C.cajan_26687 C.cajan_34220 C.cajan_29064 C.cajan_26886 C.cajan_46587 C.cajan_16394 C.cajan_34173 C.cajan_08560 C.cajan_38124 C.cajan_23990 C.cajan_12638 C.cajan_32158 C.cajan_09068 C.cajan_25016 C.cajan_10635 C.cajan_08259 C.cajan_19539
C.cajan_35250 C.cajan_25699 C.cajan_11751 C.cajan_07169 C.cajan_25535 C.cajan_00532 C.cajan_47268 C.cajan_45212 C.cajan_09780 C.cajan_17050 C.cajan_04111 C.cajan_30926 C.cajan_17098 C.cajan_20315 C.cajan_01091 C.cajan_34225 C.cajan_10619 C.cajan_12349 C.cajan_04489 C.cajan_15097 C.cajan_04127 C.cajan_09135 C.cajan_30606 C.cajan_29161 C.cajan_38455
C.cajan_36693 C.cajan_39730 C.cajan_03994 C.cajan_09070 C.cajan_34972 C.cajan_29583 C.cajan_24531 C.cajan_46707 C.cajan_22067 C.cajan_35236 C.cajan_01041 C.cajan_30427 C.cajan_24791 C.cajan_32631 C.cajan_13864 C.cajan_28933 C.cajan_13547 C.cajan_18767 C.cajan_30296 C.cajan_41533 C.cajan_33723 C.cajan_44169 C.cajan_36151 C.cajan_20150 C.cajan_00965
C.cajan_13466 C.cajan_28036 C.cajan_20302 C.cajan_12812 C.cajan_29961 C.cajan_36612 C.cajan_41412 C.cajan_27266 C.cajan_43410 C.cajan_18091 C.cajan_07841 C.cajan_45563 C.cajan_41578 C.cajan_04860 C.cajan_08111 C.cajan_47702 C.cajan_31915 C.cajan_00418 C.cajan_22268 C.cajan_29643 C.cajan_09189 C.cajan_07122 C.cajan_45880 C.cajan_30661 C.cajan_13162
C.cajan_07550 C.cajan_12722 C.cajan_15398 C.cajan_31728 C.cajan_28392 C.cajan_32787 C.cajan_25908 C.cajan_40591 C.cajan_06848 C.cajan_09968 C.cajan_16759 C.cajan_23540 C.cajan_06022 C.cajan_10111 C.cajan_12846 C.cajan_22149 C.cajan_39922 C.cajan_26611 C.cajan_16830 C.cajan_34687 C.cajan_43966 C.cajan_20822 C.cajan_00942 C.cajan_33590 C.cajan_11638
C.cajan_32936 C.cajan_45621 C.cajan_38403 C.cajan_18648 C.cajan_38186 C.cajan_06956 C.cajan_21611 C.cajan_06753 C.cajan_04737 C.cajan_30995 C.cajan_02340 C.cajan_21187 C.cajan_14756 C.cajan_09918 C.cajan_05519 C.cajan_32074 C.cajan_16066 C.cajan_18871 C.cajan_21918 C.cajan_26479 C.cajan_22267 C.cajan_38583 C.cajan_31800 C.cajan_08990 C.cajan_23215
C.cajan_06723 C.cajan_36823 C.cajan_28065 C.cajan_40456 C.cajan_18941 C.cajan_41846 C.cajan_42375 C.cajan_30557 C.cajan_33624 C.cajan_22349 C.cajan_31960 C.cajan_07313 C.cajan_24407 C.cajan_36811 C.cajan_14903 C.cajan_08421 C.cajan_43606 C.cajan_16293 C.cajan_12587 C.cajan_41949 C.cajan_41674 C.cajan_47227 C.cajan_18685 C.cajan_09840 C.cajan_15534
C.cajan_05145 C.cajan_25482 C.cajan_06697 C.cajan_38118 C.cajan_27629 C.cajan_03826 C.cajan_26173 C.cajan_06310 C.cajan_46588 C.cajan_14234 C.cajan_00357 C.cajan_30610 C.cajan_10145 C.cajan_07517 C.cajan_30711 C.cajan_42065 C.cajan_18746 C.cajan_03178 C.cajan_27581 C.cajan_12910 C.cajan_41887 C.cajan_30468 C.cajan_10615 C.cajan_08453 C.cajan_23809
C.cajan_13977 C.cajan_34660 C.cajan_29952 C.cajan_14548 C.cajan_15593 C.cajan_43202 C.cajan_32036 C.cajan_33539 C.cajan_09037 C.cajan_31042 C.cajan_02311 C.cajan_14904 C.cajan_18595 C.cajan_06698 C.cajan_16396 C.cajan_44039 C.cajan_21261 C.cajan_26985 C.cajan_39880 C.cajan_12270 C.cajan_26099 C.cajan_38197 C.cajan_04372 C.cajan_32306 C.cajan_03188
C.cajan_14145 C.cajan_24685 C.cajan_23118 C.cajan_17407 C.cajan_15500 C.cajan_19390 C.cajan_29942 C.cajan_18238 C.cajan_19864 C.cajan_20071 C.cajan_16557 C.cajan_09138 C.cajan_07570 C.cajan_05117 C.cajan_15573 C.cajan_25759 C.cajan_07363 C.cajan_17711 C.cajan_08066 C.cajan_29446 C.cajan_11208 C.cajan_16129 C.cajan_36530 C.cajan_21615 C.cajan_00248
C.cajan_26210 C.cajan_34798 C.cajan_23338 C.cajan_36177 C.cajan_47509 C.cajan_04138 C.cajan_18073 C.cajan_36626 C.cajan_09451 C.cajan_29731 C.cajan_11767 C.cajan_47316 C.cajan_48430 C.cajan_30066 C.cajan_37528 C.cajan_15582 C.cajan_25522 C.cajan_01046 C.cajan_00311 C.cajan_09495 C.cajan_41588 C.cajan_28038 C.cajan_10861 C.cajan_26799 C.cajan_39868
C.cajan_36457 C.cajan_07569 C.cajan_20664 C.cajan_24260 C.cajan_45645 C.cajan_12597 C.cajan_01393 C.cajan_00950 C.cajan_15491 C.cajan_17235 C.cajan_34040 C.cajan_42198 C.cajan_37901 C.cajan_33517 C.cajan_41439 C.cajan_04108 C.cajan_41462 C.cajan_22501 C.cajan_26405 C.cajan_23611 C.cajan_09513 C.cajan_12460 C.cajan_40738 C.cajan_30231 C.cajan_03573
C.cajan_08578 C.cajan_02908 C.cajan_18115 C.cajan_12601 C.cajan_15891 C.cajan_34550 C.cajan_21693 C.cajan_47133 C.cajan_44580 C.cajan_06259 C.cajan_27125 C.cajan_32272 C.cajan_18253 C.cajan_22636 C.cajan_03520 C.cajan_17137 C.cajan_38862 C.cajan_03506 C.cajan_31603 C.cajan_27238 C.cajan_12467 C.cajan_17742 C.cajan_02930 C.cajan_33115 C.cajan_08468
C.cajan_03602 C.cajan_22383 C.cajan_33494 C.cajan_30197 C.cajan_34013 C.cajan_08579 C.cajan_38099 C.cajan_03605 C.cajan_39568 C.cajan_37808 C.cajan_38534 C.cajan_09290 C.cajan_40501 C.cajan_03812 C.cajan_30641 C.cajan_45928 C.cajan_29714 C.cajan_09294 C.cajan_43636 C.cajan_37279 C.cajan_37281 C.cajan_09598 C.cajan_32131 C.cajan_31925 C.cajan_10511
C.cajan_20765 C.cajan_31322 C.cajan_21330 C.cajan_26278 C.cajan_43235 C.cajan_40427 C.cajan_26931 C.cajan_28035 C.cajan_14863 C.cajan_37786 C.cajan_34688 C.cajan_14820 C.cajan_09160 C.cajan_19379 C.cajan_46487 C.cajan_20508 C.cajan_39687 C.cajan_09463 C.cajan_43062 C.cajan_16332 C.cajan_02765 C.cajan_44898 C.cajan_22347 C.cajan_15631 C.cajan_10697
C.cajan_21140 C.cajan_30676 C.cajan_07593 C.cajan_37225 C.cajan_26421 C.cajan_26815 C.cajan_07993 C.cajan_24879 C.cajan_21223 C.cajan_13512 C.cajan_23059 C.cajan_21640 C.cajan_20742 C.cajan_22950 C.cajan_31545 C.cajan_39576 C.cajan_43060 C.cajan_01649 C.cajan_05462 C.cajan_11500 C.cajan_06840 C.cajan_03533 C.cajan_27555 C.cajan_12112 C.cajan_43533
C.cajan_06300 C.cajan_42841 C.cajan_16638 C.cajan_31389 C.cajan_26927 C.cajan_46611 C.cajan_38223 C.cajan_37699 C.cajan_03316 C.cajan_35660 C.cajan_37939 C.cajan_09248 C.cajan_46772 C.cajan_28455 C.cajan_19646 C.cajan_32582 C.cajan_40760 C.cajan_20672 C.cajan_44154 C.cajan_29816 C.cajan_29430 C.cajan_10148 C.cajan_08008 C.cajan_22777 C.cajan_26948
C.cajan_29617 C.cajan_38885 C.cajan_07617 C.cajan_08071 C.cajan_48680 C.cajan_04371 C.cajan_00517 C.cajan_13595 C.cajan_44031 C.cajan_05379 C.cajan_48210 C.cajan_32991 C.cajan_42814 C.cajan_06215 C.cajan_30267 C.cajan_37784 C.cajan_29870 C.cajan_43350 C.cajan_42063 C.cajan_29266 C.cajan_14666 C.cajan_31659 C.cajan_22532 C.cajan_11850 C.cajan_24252
C.cajan_19346 C.cajan_27536 C.cajan_16698 C.cajan_13134 C.cajan_11264 C.cajan_32879 C.cajan_15038 C.cajan_37006 C.cajan_39202 C.cajan_29820 C.cajan_03726 C.cajan_22519 C.cajan_22030 C.cajan_46956 C.cajan_25478 C.cajan_01771 C.cajan_23148 C.cajan_05031 C.cajan_26986 C.cajan_19332 C.cajan_38312 C.cajan_07055 C.cajan_21313 C.cajan_45960 C.cajan_40411
C.cajan_25493 C.cajan_01735 C.cajan_11039 C.cajan_39950 C.cajan_25746 C.cajan_14411 C.cajan_42834 C.cajan_42071 C.cajan_04760 C.cajan_00433 C.cajan_10821 C.cajan_36655 C.cajan_19701 C.cajan_43150 C.cajan_21396 C.cajan_02877 C.cajan_07936 C.cajan_24023 C.cajan_13435 C.cajan_37354 C.cajan_25360 C.cajan_00808 C.cajan_07378 C.cajan_04310 C.cajan_29429
C.cajan_20112 C.cajan_00561 C.cajan_44651 C.cajan_02082 C.cajan_42803 C.cajan_31832 C.cajan_15072 C.cajan_41523 C.cajan_42074 C.cajan_09732 C.cajan_38017 C.cajan_33124 C.cajan_10797 C.cajan_04586 C.cajan_00510 C.cajan_11660 C.cajan_41905 C.cajan_16746 C.cajan_30018 C.cajan_00955 C.cajan_12979 C.cajan_29833 C.cajan_06365 C.cajan_01456 C.cajan_17213
C.cajan_41614 C.cajan_12224 C.cajan_38601 C.cajan_22620 C.cajan_12613 C.cajan_09573 C.cajan_01766 C.cajan_01789 C.cajan_19218 C.cajan_18319 C.cajan_42083 C.cajan_01791 C.cajan_38955 C.cajan_31297 C.cajan_04756 C.cajan_28593 C.cajan_20776 C.cajan_05262 C.cajan_21458 C.cajan_12368 C.cajan_41978 C.cajan_03940 C.cajan_04572 C.cajan_16904 C.cajan_09938
C.cajan_44800 C.cajan_02192 C.cajan_07971 C.cajan_11044 C.cajan_00996 C.cajan_12308 C.cajan_46652 C.cajan_26354 C.cajan_05288 C.cajan_11868 C.cajan_47046 C.cajan_00056 C.cajan_24591 C.cajan_28115 C.cajan_10241 C.cajan_33026 C.cajan_37671 C.cajan_09970 C.cajan_16634 C.cajan_06286 C.cajan_27615 C.cajan_28853 C.cajan_20487 C.cajan_23829 C.cajan_12717
C.cajan_45407 C.cajan_36907 C.cajan_34833 C.cajan_04693 C.cajan_03652 C.cajan_39893 C.cajan_30568 C.cajan_22810 C.cajan_11977 C.cajan_19955 C.cajan_45247 C.cajan_36279 C.cajan_32783 C.cajan_30347 C.cajan_44779 C.cajan_35847 C.cajan_23187 C.cajan_09784 C.cajan_10746 C.cajan_00230 C.cajan_20900 C.cajan_22948 C.cajan_32731 C.cajan_47318 C.cajan_35760
C.cajan_47661 C.cajan_41815 C.cajan_30887 C.cajan_18598 C.cajan_17593 C.cajan_36056 C.cajan_46356 C.cajan_19885 C.cajan_40968 C.cajan_22931 C.cajan_28769 C.cajan_20171 C.cajan_07289 C.cajan_14688 C.cajan_15059 C.cajan_28080 C.cajan_22737 C.cajan_19656 C.cajan_36838 C.cajan_43344 C.cajan_32384 C.cajan_24117 C.cajan_03107 C.cajan_19082 C.cajan_26000
C.cajan_05793 C.cajan_44175 C.cajan_11442 C.cajan_13185 C.cajan_39785 C.cajan_43653 C.cajan_20460 C.cajan_15518 C.cajan_32978 C.cajan_06072 C.cajan_47054 C.cajan_24757 C.cajan_20398 C.cajan_43745 C.cajan_48054 C.cajan_33631 C.cajan_23692 C.cajan_03669 C.cajan_42018 C.cajan_02709 C.cajan_30677 C.cajan_32824 C.cajan_39029 C.cajan_40962 C.cajan_08408
C.cajan_43174 C.cajan_21374 C.cajan_46609 C.cajan_13107 C.cajan_08535 C.cajan_44525 C.cajan_35207 C.cajan_12773 C.cajan_40790 C.cajan_09791 C.cajan_21456 C.cajan_43609 C.cajan_24983 C.cajan_09907 C.cajan_20413 C.cajan_37260 C.cajan_16456 C.cajan_23860 C.cajan_38819 C.cajan_32351 C.cajan_04980 C.cajan_42406 C.cajan_28829 C.cajan_15726 C.cajan_39260
C.cajan_44170 C.cajan_04721 C.cajan_01980 C.cajan_21126 C.cajan_45560 C.cajan_01983 C.cajan_01255 C.cajan_05658 C.cajan_03637 C.cajan_06106 C.cajan_17001 C.cajan_19790 C.cajan_26893 C.cajan_04616 C.cajan_40355 C.cajan_32296 C.cajan_14616 C.cajan_11560 C.cajan_03688 C.cajan_40270 C.cajan_27151 C.cajan_03983 C.cajan_44436 C.cajan_37850 C.cajan_15264
C.cajan_31550 C.cajan_40473 C.cajan_41448 C.cajan_13589 C.cajan_08448 C.cajan_37313 C.cajan_48616 C.cajan_21601 C.cajan_05682 C.cajan_36017 C.cajan_36646 C.cajan_28507 C.cajan_32357 C.cajan_03135 C.cajan_27597 C.cajan_12808 C.cajan_13902 C.cajan_05489 C.cajan_34546 C.cajan_13913 C.cajan_42023 C.cajan_23417 C.cajan_32953 C.cajan_09974 C.cajan_10605
C.cajan_32053 C.cajan_39256 C.cajan_05394 C.cajan_02204 C.cajan_26953 C.cajan_47847 C.cajan_31014 C.cajan_29630 C.cajan_31115 C.cajan_21089 C.cajan_07400 C.cajan_06025 C.cajan_06793 C.cajan_37714 C.cajan_43531 C.cajan_13272 C.cajan_24766 C.cajan_19154 C.cajan_12348 C.cajan_15932 C.cajan_11163 C.cajan_34363 C.cajan_40311 C.cajan_04305 C.cajan_22729
C.cajan_18284 C.cajan_36256 C.cajan_44601 C.cajan_13457 C.cajan_32940 C.cajan_23007 C.cajan_19463 C.cajan_24091 C.cajan_10757 C.cajan_15226 C.cajan_20014 C.cajan_44207 C.cajan_05121 C.cajan_46912 C.cajan_24517 C.cajan_17065 C.cajan_06763 C.cajan_09900 C.cajan_11420 C.cajan_02069 C.cajan_33170 C.cajan_11889 C.cajan_03208 C.cajan_28942 C.cajan_39492
C.cajan_20872 C.cajan_18845 C.cajan_02449 C.cajan_17598 C.cajan_13842 C.cajan_18007 C.cajan_31946 C.cajan_15673 C.cajan_25458 C.cajan_45825 C.cajan_12752 C.cajan_36588 C.cajan_03071 C.cajan_06939 C.cajan_06988 C.cajan_16566 C.cajan_00970 C.cajan_35130 C.cajan_15728 C.cajan_31846 C.cajan_45818 C.cajan_22572 C.cajan_31964 C.cajan_20736 C.cajan_14729
C.cajan_03423 C.cajan_19575 C.cajan_03877 C.cajan_13252 C.cajan_11535 C.cajan_13778 C.cajan_47050 C.cajan_20328 C.cajan_28089 C.cajan_21705 C.cajan_20086 C.cajan_42748 C.cajan_09794 C.cajan_15157 C.cajan_21012 C.cajan_26532 C.cajan_27725 C.cajan_33737 C.cajan_40627 C.cajan_09626 C.cajan_20473 C.cajan_18999 C.cajan_16061 C.cajan_42745 C.cajan_37689
C.cajan_14371 C.cajan_16515 C.cajan_47145 C.cajan_09084 C.cajan_18748 C.cajan_43406 C.cajan_36374 C.cajan_31931 C.cajan_39696 C.cajan_04889 C.cajan_43445 C.cajan_32013 C.cajan_09587 C.cajan_05687 C.cajan_04424 C.cajan_16625 C.cajan_36765 C.cajan_04781 C.cajan_23204 C.cajan_17060 C.cajan_47332 C.cajan_44147 C.cajan_43418 C.cajan_19583 C.cajan_42442
C.cajan_03413 C.cajan_38103 C.cajan_25414 C.cajan_25314 C.cajan_42751 C.cajan_24473 C.cajan_36068 C.cajan_17944 C.cajan_18803 C.cajan_30104 C.cajan_23418 C.cajan_17790 C.cajan_11537 C.cajan_36057 C.cajan_16383 C.cajan_00982 C.cajan_33492 C.cajan_42335 C.cajan_33920 C.cajan_38844 C.cajan_09474 C.cajan_13401 C.cajan_34462 C.cajan_16389 C.cajan_36179
C.cajan_30782 C.cajan_12036 C.cajan_32947 C.cajan_00039 C.cajan_45216 C.cajan_43999 C.cajan_19893 C.cajan_21679 C.cajan_36289 C.cajan_27144 C.cajan_31496 C.cajan_02061 C.cajan_25243 C.cajan_00698 C.cajan_03088 C.cajan_05920 C.cajan_25288 C.cajan_00171 C.cajan_32571 C.cajan_18332 C.cajan_21545 C.cajan_20118 C.cajan_20100 C.cajan_42543 C.cajan_08430
C.cajan_28451 C.cajan_10538 C.cajan_40101 C.cajan_04501 C.cajan_09824 C.cajan_04336 C.cajan_29159 C.cajan_03797 C.cajan_16560 C.cajan_23097 C.cajan_24108 C.cajan_10789 C.cajan_13369 C.cajan_19489 C.cajan_41682 C.cajan_44105 C.cajan_38596 C.cajan_29619 C.cajan_03207 C.cajan_16494 C.cajan_29579 C.cajan_20131 C.cajan_39724 C.cajan_41436 C.cajan_42333
C.cajan_33564 C.cajan_38878 C.cajan_05024 C.cajan_04250 C.cajan_06481 C.cajan_30597 C.cajan_16327 C.cajan_20515 C.cajan_09494 C.cajan_43604 C.cajan_24676 C.cajan_26923 C.cajan_25220 C.cajan_00164 C.cajan_30726 C.cajan_21793 C.cajan_03710 C.cajan_08155 C.cajan_17768 C.cajan_15167 C.cajan_16555 C.cajan_43753 C.cajan_47211 C.cajan_24333 C.cajan_29410
C.cajan_05315 C.cajan_31154 C.cajan_38511 C.cajan_21205 C.cajan_45203 C.cajan_00908 C.cajan_35510 C.cajan_41239 C.cajan_32167 C.cajan_10348 C.cajan_05123 C.cajan_40845 C.cajan_38830 C.cajan_07507 C.cajan_28627 C.cajan_40830 C.cajan_34476 C.cajan_36955 C.cajan_24113 C.cajan_39569 C.cajan_14826 C.cajan_04067 C.cajan_12301 C.cajan_31213 C.cajan_25026
C.cajan_42178 C.cajan_42805 C.cajan_06350 C.cajan_23121 C.cajan_14685 C.cajan_24454 C.cajan_27301 C.cajan_23198 C.cajan_00297 C.cajan_42611 C.cajan_13072 C.cajan_29341 C.cajan_31788 C.cajan_09600 C.cajan_45978 C.cajan_05575 C.cajan_22900 C.cajan_28821 C.cajan_18914 C.cajan_10812 C.cajan_19761 C.cajan_31923 C.cajan_04523 C.cajan_48349 C.cajan_28926
C.cajan_31951 C.cajan_27016 C.cajan_23833 C.cajan_21158 C.cajan_22312 C.cajan_42794 C.cajan_27442 C.cajan_22484 C.cajan_15597 C.cajan_43346 C.cajan_13409 C.cajan_46287 C.cajan_06682 C.cajan_24882 C.cajan_44364 C.cajan_23405 C.cajan_11125 C.cajan_01827 C.cajan_29532 C.cajan_07234 C.cajan_23764 C.cajan_07966 C.cajan_05770 C.cajan_37846 C.cajan_12276
C.cajan_18911 C.cajan_07864 C.cajan_07242 C.cajan_46504 C.cajan_07309 C.cajan_22959 C.cajan_24115 C.cajan_13875 C.cajan_36474 C.cajan_13711 C.cajan_30922 C.cajan_19705 C.cajan_44500 C.cajan_12461 C.cajan_01428 C.cajan_27120 C.cajan_27865 C.cajan_46873 C.cajan_07478 C.cajan_05560 C.cajan_09590 C.cajan_36034 C.cajan_09605 C.cajan_12998 C.cajan_32769
C.cajan_36127 C.cajan_06981 C.cajan_10356 C.cajan_46477 C.cajan_40429 C.cajan_29098 C.cajan_22661 C.cajan_19586 C.cajan_34951 C.cajan_31587 C.cajan_25247 C.cajan_13701 C.cajan_19380 C.cajan_39413 C.cajan_07222 C.cajan_05861 C.cajan_15113 C.cajan_12480 C.cajan_13661 C.cajan_25737 C.cajan_06197 C.cajan_25791 C.cajan_07409 C.cajan_20285 C.cajan_07057
C.cajan_43465 C.cajan_20871 C.cajan_08902 C.cajan_30511 C.cajan_20010 C.cajan_18532 C.cajan_20866 C.cajan_38317 C.cajan_05040 C.cajan_23498 C.cajan_31838 C.cajan_31221 C.cajan_25132 C.cajan_07416 C.cajan_28538 C.cajan_12827 C.cajan_02886 C.cajan_47590 C.cajan_09022 C.cajan_16729 C.cajan_23500 C.cajan_48201 C.cajan_40044 C.cajan_30235 C.cajan_07549
C.cajan_16163 C.cajan_04107 C.cajan_14813 C.cajan_41794 C.cajan_19282 C.cajan_25966 C.cajan_25584 C.cajan_30327 C.cajan_20792 C.cajan_36321 C.cajan_23207 C.cajan_07532 C.cajan_44057 C.cajan_10865 C.cajan_23379 C.cajan_27141 C.cajan_20990 C.cajan_06748 C.cajan_39136 C.cajan_25513 C.cajan_14654 C.cajan_11259 C.cajan_44046 C.cajan_30548 C.cajan_37478
C.cajan_16299 C.cajan_20806 C.cajan_44717 C.cajan_05461 C.cajan_22667 C.cajan_38156 C.cajan_10417 C.cajan_20116 C.cajan_02863 C.cajan_24902 C.cajan_29099 C.cajan_18249 C.cajan_29776 C.cajan_09737 C.cajan_26133 C.cajan_34904 C.cajan_25820 C.cajan_18338 C.cajan_41803 C.cajan_02669 C.cajan_21685 C.cajan_07328 C.cajan_36387 C.cajan_13179 C.cajan_18522
C.cajan_40013 C.cajan_28414 C.cajan_21173 C.cajan_27794 C.cajan_24462 C.cajan_08282 C.cajan_36299 C.cajan_00035 C.cajan_00890 C.cajan_31310 C.cajan_02587 C.cajan_27139 C.cajan_09503 C.cajan_29247 C.cajan_09489 C.cajan_09635 C.cajan_23111 C.cajan_08481 C.cajan_47638 C.cajan_25765 C.cajan_43763 C.cajan_13182 C.cajan_00984 C.cajan_02579 C.cajan_03112
C.cajan_06923 C.cajan_28685 C.cajan_01472 C.cajan_07840 C.cajan_34674 C.cajan_43385 C.cajan_05894 C.cajan_18237 C.cajan_34949 C.cajan_39587 C.cajan_23477 C.cajan_34992 C.cajan_19068 C.cajan_38927 C.cajan_44068 C.cajan_13822 C.cajan_18335 C.cajan_47583 C.cajan_44684 C.cajan_02812 C.cajan_25411 C.cajan_25406 C.cajan_40087 C.cajan_25469 C.cajan_35363
C.cajan_47765 C.cajan_11692 C.cajan_40960 C.cajan_42216 C.cajan_12320 C.cajan_05115 C.cajan_11145 C.cajan_23292 C.cajan_22143 C.cajan_47115 C.cajan_25440 C.cajan_06349 C.cajan_20288 C.cajan_17932 C.cajan_08550 C.cajan_46591 C.cajan_42312 C.cajan_17939 C.cajan_31469 C.cajan_09342 C.cajan_04006 C.cajan_02779 C.cajan_06092 C.cajan_05058 C.cajan_00139
C.cajan_44836 C.cajan_40516 C.cajan_26137 C.cajan_11002 C.cajan_04026 C.cajan_27048 C.cajan_04551 C.cajan_07024 C.cajan_39477 C.cajan_12532 C.cajan_09826 C.cajan_25324 C.cajan_02866 C.cajan_44970 C.cajan_26243 C.cajan_30688 C.cajan_18736 C.cajan_11872 C.cajan_21588 C.cajan_27949 C.cajan_19901 C.cajan_27640 C.cajan_11258 C.cajan_32361 C.cajan_03684
C.cajan_29993 C.cajan_37921 C.cajan_28535 C.cajan_20748 C.cajan_34818 C.cajan_05571 C.cajan_38879 C.cajan_28836 C.cajan_31656 C.cajan_01462 C.cajan_10231 C.cajan_20674 C.cajan_10104 C.cajan_03161 C.cajan_16966 C.cajan_40339 C.cajan_42401 C.cajan_05114 C.cajan_32620 C.cajan_14323 C.cajan_25310 C.cajan_01817 C.cajan_32077 C.cajan_08876 C.cajan_10378
C.cajan_35997 C.cajan_02773 C.cajan_20775 C.cajan_41603 C.cajan_06068 C.cajan_24540 C.cajan_36259 C.cajan_37816 C.cajan_44387 C.cajan_26968 C.cajan_05243 C.cajan_28823 C.cajan_13065 C.cajan_20494 C.cajan_19770 C.cajan_18095 C.cajan_38427 C.cajan_04360 C.cajan_18809 C.cajan_25593 C.cajan_46692 C.cajan_02905 C.cajan_00924 C.cajan_05027 C.cajan_14983
C.cajan_30924 C.cajan_43903 C.cajan_25865 C.cajan_00127 C.cajan_05908 C.cajan_23329 C.cajan_12489 C.cajan_06168 C.cajan_23023 C.cajan_31495 C.cajan_46556 C.cajan_28139 C.cajan_36094 C.cajan_11992 C.cajan_21252 C.cajan_27256 C.cajan_17556 C.cajan_17902 C.cajan_37564 C.cajan_41593 C.cajan_37860 C.cajan_24829 C.cajan_13411 C.cajan_09754 C.cajan_07142
C.cajan_43156 C.cajan_25144 C.cajan_03457 C.cajan_24394 C.cajan_16998 C.cajan_33540 C.cajan_16658 C.cajan_45122 C.cajan_10706 C.cajan_07619 C.cajan_27248 C.cajan_43108 C.cajan_39933 C.cajan_28566 C.cajan_26930 C.cajan_18343 C.cajan_34289 C.cajan_41125 C.cajan_25525 C.cajan_12578 C.cajan_00957 C.cajan_42208 C.cajan_33708 C.cajan_39049 C.cajan_00128
C.cajan_16437 C.cajan_21864 C.cajan_34937 C.cajan_21208 C.cajan_44229 C.cajan_04040 C.cajan_02478 C.cajan_22110 C.cajan_42351 C.cajan_45198 C.cajan_39333 C.cajan_14860 C.cajan_39531 C.cajan_44752 C.cajan_24548 C.cajan_29848 C.cajan_10803 C.cajan_07663 C.cajan_31209 C.cajan_29771 C.cajan_14715 C.cajan_14777 C.cajan_32837 C.cajan_01398 C.cajan_13471
C.cajan_44366 C.cajan_37014 C.cajan_15020 C.cajan_35065 C.cajan_10296 C.cajan_40195 C.cajan_34593
